# RNA processing > RNA modification > mRNA methylation > adenosine N6-methylation > adenosine N6-methyltransferase complex

Organism: Oryza sativa Japonica Group
Source: MapMan bin assignment (MapMan store resource 541)

RNA processing > RNA modification > mRNA methylation > adenosine N6-methylation > adenosine N6-methyltransferase complex > component MTA (1):
- LOC4330284 (mRNA m(6)A methyltransferase)

RNA processing > RNA modification > mRNA methylation > adenosine N6-methylation > adenosine N6-methyltransferase complex > component MTB (3):
- LOC4331618 (N6-adenosine-methyltransferase non-catalytic subunit MTB)
- LOC4348759 (N6-adenosine-methyltransferase non-catalytic subunit MTB)
- LOC4324378 (N6-adenosine-methyltransferase non-catalytic subunit MTB)

RNA processing > RNA modification > mRNA methylation > adenosine N6-methylation > adenosine N6-methyltransferase complex > regulatory component FIP37 (1):
LOC4341029

RNA processing > RNA modification > mRNA methylation > adenosine N6-methylation > adenosine N6-methyltransferase complex > regulatory component VIR (1):
LOC107277724

Identifier: 16.2.5.1.1
Parent bin: RNA processing > RNA modification > mRNA methylation > adenosine N6-methylation
Child terms with annotated genes: RNA processing > RNA modification > mRNA methylation > adenosine N6-methylation > adenosine N6-methyltransferase complex > component MTA (1); RNA processing > RNA modification > mRNA methylation > adenosine N6-methylation > adenosine N6-methyltransferase complex > component MTB (3); RNA processing > RNA modification > mRNA methylation > adenosine N6-methylation > adenosine N6-methyltransferase complex > regulatory component FIP37 (1); RNA processing > RNA modification > mRNA methylation > adenosine N6-methylation > adenosine N6-methyltransferase complex > regulatory component VIR (1)
